Organism: Niveispirillum lacus. Proteins placed by automatic annotation (unreviewed entries).

Sub-pathway: (S)-malate from isocitrate
Step 2 of 2: malate synthase (EC 2.3.3.9). Genes: glcB (CHU95_11550, A0A255YY48)
  glyoxylate + acetyl-CoA + H2O = (S)-malate + CoA + H(+) [RHEA:18181]

Pathway: glyoxylate cycle (carbohydrate metabolism) in Niveispirillum lacus.
